L-homocysteine biosynthesis in Emcibacter nanhaiensis

Class: Amino-acid biosynthesis. Proteins placed by automatic annotation (unreviewed entries).

Sub-pathway: L-homocysteine from S-adenosyl-L-homocysteine
Step 1 of 1: adenosylhomocysteinase (EC 3.13.2.1). Genes: ahcY (FIV46_06405, A0A501PNZ2)
  S-adenosyl-L-homocysteine + H2O = L-homocysteine + adenosine [RHEA:21708]
